# Base excision repair - Primulina eburnea
KEGG pathway pebu03410
Organism: Primulina eburnea (Eukaryotes > Plants > Eudicots > African violet family)
Genes are placed on KEGG's reference pathway by orthology. The organism may not use every step.
Class: Genetic Information Processing > Replication and repair

Base excision repair (BER) is the predominant DNA damage repair pathway for the processing of small base lesions, derived from oxidation and alkylation damages. BER is normally defined as DNA repair initiated by lesion-specific DNA glycosylases and completed by either of the two sub-pathways: short-patch BER where only one nucleotide is replaced and long-patch BER where 2-13 nucleotides are replaced. Each sub-pathway of BER relies on the formation of protein complexes that assemble at the site of the DNA lesion and facilitate repair in a coordinated fashion. This process of complex formation appears to provide an increase in specificity and efficiency to the BER pathway, thereby facilitating the maintenance of genome integrity by preventing the accumulation of highly toxic repair intermediates.

## Genes
* 140819910: N-glycosylase/DNA lyase OGG1-like [K03660; EC 3.2.2.-, 4.2.99.18]
* 140837439: N-glycosylase/DNA lyase OGG1-like isoform X1 [K03660; EC 3.2.2.-, 4.2.99.18]
* 140812204: endonuclease III homolog 1, chloroplastic [K10773; EC 3.2.2.-, 4.2.99.18]
* 140822838: putative DNA glycosylase At3g47830 isoform X1 [K10773; EC 3.2.2.-, 4.2.99.18]
* 140833983: uracil-DNA glycosylase, mitochondrial [K03648; EC 3.2.2.27]
* 140803195: adenine DNA glycosylase isoform X1 [K03575; EC 3.2.2.31]
* 140833021: DNA-3-methyladenine glycosylase [K03652; EC 3.2.2.21]
* 140819040: uncharacterized protein isoform X1 [K10801; EC 3.2.2.-]
* 140805070: polynucleotide 3'-phosphatase ZDP-like [K08073; EC 3.1.3.32, 2.7.1.78]
* 140822764: polynucleotide 3'-phosphatase ZDP-like isoform X1 [K08073; EC 3.1.3.32, 2.7.1.78]
* 140838808: tyrosyl-DNA phosphodiesterase 1 isoform X1 [K10862; EC 3.1.4.-]
* 140807408: LOW QUALITY PROTEIN: DNA polymerase lambda-like [K03512; EC 2.7.7.7, 4.2.99.-]
* 140823291: LOW QUALITY PROTEIN: poly [ADP-ribose] polymerase 1-like [K24070; EC 2.4.2.30]
* 140830379: poly [ADP-ribose] polymerase 2 [K28005; EC 2.4.2.30]
* 140824708: protein ADP-ribosyltransferase PARP3 [K10798; EC 2.4.2.-]
* 140827376: poly(ADP-ribose) glycohydrolase 1-like [K07759; EC 3.2.1.143]
* 140826236: transcription factor bHLH140 [K10863; EC 3.6.1.70, 3.6.1.71, 3.6.1.72]
* 140832889: DNA-repair protein XRCC1 [K10803]
* 140838333: DNA polymerase delta catalytic subunit [K02327; EC 2.7.7.7]
* 140839573: DNA polymerase delta small subunit [K02328]
* 140811517: uncharacterized protein [K03504]
* 140814172: uncharacterized protein [K03504]
* 140807091: uncharacterized protein [K03505]
* 140816604: uncharacterized protein [K03505]
* 140810431: DNA polymerase epsilon catalytic subunit A-like [K02324; EC 2.7.7.7]
* 140819817: DNA polymerase epsilon subunit [K02325; EC 2.7.7.7]
* 140823183: DNA polymerase II subunit B4 [K02326; EC 2.7.7.7]
* 140834001: proliferating cell nuclear antigen [K04802]
* 140823209: replication factor [K10754]
